# Coenzyme metabolism > chlorophyll metabolism > chlorophyll biosynthesis > magnesium-chelatase complex > component CHLI

Organism: Cenchrus purpureus
Source: MapMan bin assignment (PLAZA 5.0)

Genes assigned to this bin (3):
- GWHGAORA055165
- GWHGAORA040080
- GWHGAORA005334

Identifier: 7.13.1.1.3
Parent bin: Coenzyme metabolism > chlorophyll metabolism > chlorophyll biosynthesis > magnesium-chelatase complex
